Phosphatidylethanolamine biosynthesis in Neisseria animalis

Class: Phospholipid metabolism. Proteins placed by automatic annotation (unreviewed entries).

Sub-pathway: phosphatidylethanolamine from CDP-diacylglycerol
Step 2 of 2: phosphatidylserine decarboxylase (EC 4.1.1.65). Genes: psd (D0T90_09210, A0A5P3MT37)
  a 1,2-diacyl-sn-glycero-3-phospho-L-serine + H(+) = a 1,2-diacyl-sn-glycero-3-phosphoethanolamine + CO2 [RHEA:20828]
